L-threonine degradation via oxydo-reductase pathway in Planktosalinus lacus

Class: Amino-acid degradation. Proteins placed by automatic annotation (unreviewed entries).

Sub-pathway: glycine from L-threonine
Step 2 of 2: glycine C-acetyltransferase (EC 2.3.1.29). Genes: kbl (GCM10011312_01630, A0A8J2V7D2)
  glycine + acetyl-CoA = (2S)-2-amino-3-oxobutanoate + CoA [RHEA:20736]
